CDP-diacylglycerol biosynthesis in Xiphophorus maculatus

Class: Phospholipid metabolism. Proteins placed by automatic annotation (unreviewed entries).

Sub-pathway: CDP-diacylglycerol from sn-glycerol 3-phosphate
Step 1 of 3: glycerol-3-phosphate 1-O-acyltransferase (EC 2.3.1.15). Genes: ENSXMAG00000017819.2 (A0A3B5Q2P5)
  sn-glycerol 3-phosphate + an acyl-CoA = a 1-acyl-sn-glycero-3-phosphate + CoA [RHEA:15325]
  sn-glycerol 3-phosphate + hexadecanoyl-CoA = 1-hexadecanoyl-sn-glycero-3-phosphate + CoA [RHEA:35723]
  sn-glycerol 3-phosphate + (9Z)-octadecenoyl-CoA = 1-(9Z-octadecenoyl)-sn-glycero-3-phosphate + CoA [RHEA:37199]
  dodecanoyl-CoA + sn-glycerol 3-phosphate = 1-dodecanoyl-sn-glycerol 3-phosphate + CoA [RHEA:35727]
  (9Z,12Z)-octadecadienoyl-CoA + sn-glycerol 3-phosphate = 1-(9Z,12Z)-octadecadienoyl-sn-glycero-3-phosphate + CoA [RHEA:37203]
  sn-glycerol 3-phosphate + octadecanoyl-CoA = 1-octadecanoyl-sn-glycero-3-phosphate + CoA [RHEA:37195]
  1-acyl-sn-glycero-3-phospho-(1'-sn-glycerol) + an acyl-CoA = a 1,2-diacyl-sn-glycero-3-phospho-(1'-sn-glycerol) + CoA [RHEA:33203]
Step 1 of 3: glycerol-3-phosphate 1-O-acyltransferase (EC 2.3.1.15). Genes: ENSXMAG00000017819.2 (M4ATT8)
  sn-glycerol 3-phosphate + an acyl-CoA = a 1-acyl-sn-glycero-3-phosphate + CoA [RHEA:15325]
  sn-glycerol 3-phosphate + hexadecanoyl-CoA = 1-hexadecanoyl-sn-glycero-3-phosphate + CoA [RHEA:35723]
  sn-glycerol 3-phosphate + (9Z)-octadecenoyl-CoA = 1-(9Z-octadecenoyl)-sn-glycero-3-phosphate + CoA [RHEA:37199]
  (9Z,12Z)-octadecadienoyl-CoA + sn-glycerol 3-phosphate = 1-(9Z,12Z)-octadecadienoyl-sn-glycero-3-phosphate + CoA [RHEA:37203]
  dodecanoyl-CoA + sn-glycerol 3-phosphate = 1-dodecanoyl-sn-glycerol 3-phosphate + CoA [RHEA:35727]
  sn-glycerol 3-phosphate + octadecanoyl-CoA = 1-octadecanoyl-sn-glycero-3-phosphate + CoA [RHEA:37195]
  1-acyl-sn-glycero-3-phospho-(1'-sn-glycerol) + an acyl-CoA = a 1,2-diacyl-sn-glycero-3-phospho-(1'-sn-glycerol) + CoA [RHEA:33203]
Step 3 of 3: phosphatidate cytidylyltransferase (EC 2.7.7.41). Genes: ENSXMAG00000017407.2 (M4ASK4)
  a 1,2-diacyl-sn-glycero-3-phosphate + CTP + H(+) = a CDP-1,2-diacyl-sn-glycerol + diphosphate [RHEA:16229]
Step 3 of 3: phosphatidate cytidylyltransferase (EC 2.7.7.41). Genes: ENSXMAG00000004583.2 (A0A3B5QB48)
  a 1,2-diacyl-sn-glycero-3-phosphate + CTP + H(+) = a CDP-1,2-diacyl-sn-glycerol + diphosphate [RHEA:16229]
  1-octadecanoyl-2-(4Z,7Z,10Z,13Z,16Z,19Z-docosahexaenoyl)-sn-glycero-3-phosphate + CTP + H(+) = 1-octadecanoyl-2-(4Z,7Z,10Z,13Z,16Z,19Z-docosahexaenoyl)-sn-glycero-3-cytidine-5'-diphosphate + diphosphate [RHEA:45668]
  1,2-di-(9Z-octadecenoyl)-sn-glycero-3-phosphate + CTP + H(+) = 1,2-di-(9Z-octadecenoyl)-sn-glycero-3-cytidine-5'-diphosphate + diphosphate [RHEA:45676]
  1-hexadecanoyl-2-(5Z,8Z,11Z,14Z-eicosatetraenoyl)-sn-glycero-3-phosphate + CTP + H(+) = 1-hexadecanoyl-2-(5Z,8Z,11Z,14Z-eicosatetraenoyl)-sn-glycero-3-cytidine-5'-diphosphate + diphosphate [RHEA:45652]
  1,2-di-(5Z,8Z,11Z,14Z)-eicosatetraenoyl-sn-glycero-3-phosphate + CTP + H(+) = 1,2-di-(5Z,8Z,11Z,14Z-eicosatetraenoyl)-sn-glycero-3-cytidine-5'-diphosphate + diphosphate [RHEA:45656]
  1-octadecanoyl-2-(5Z,8Z,11Z,14Z-eicosatetraenoyl)-sn-glycero-3-phosphate + CTP + H(+) = 1-octadecanoyl-2-(5Z,8Z,11Z,14Z-eicosatetraenoyl)-sn-glycero-3-cytidine-5'-diphosphate + diphosphate [RHEA:45648]
  1-octadecanoyl-2-(9Z,12Z-octadecadienoyl)-sn-glycero-3-phosphate + CTP + H(+) = 1-octadecanoyl-2-(9Z,12Z-octadecadienoyl)-sn-glycero-3-cytidine-5'-diphosphate + diphosphate [RHEA:45660]
  1,2-di-(9Z,12Z-octadecadienoyl)-sn-glycero-3-phosphate + CTP + H(+) = 1,2-di-(9Z,12Z-octadecadienoyl)-sn-glycero-3-cytidine-5'-diphosphate + diphosphate [RHEA:45672]
  1-octadecanoyl-2-(9Z-octadecenoyl)-sn-glycero-3-phosphate + CTP + H(+) = 1-octadecanoyl-2-(9Z-octadecenoyl)-sn-glycero-3-cytidine-5'-diphosphate + diphosphate [RHEA:45664]
Step 3 of 3: phosphatidate cytidylyltransferase (EC 2.7.7.41). Genes: ENSXMAG00000004583.2 (M3ZQW9)
  a 1,2-diacyl-sn-glycero-3-phosphate + CTP + H(+) = a CDP-1,2-diacyl-sn-glycerol + diphosphate [RHEA:16229]
  1,2-di-(9Z,12Z-octadecadienoyl)-sn-glycero-3-phosphate + CTP + H(+) = 1,2-di-(9Z,12Z-octadecadienoyl)-sn-glycero-3-cytidine-5'-diphosphate + diphosphate [RHEA:45672]
  1-octadecanoyl-2-(5Z,8Z,11Z,14Z-eicosatetraenoyl)-sn-glycero-3-phosphate + CTP + H(+) = 1-octadecanoyl-2-(5Z,8Z,11Z,14Z-eicosatetraenoyl)-sn-glycero-3-cytidine-5'-diphosphate + diphosphate [RHEA:45648]
  1-octadecanoyl-2-(9Z-octadecenoyl)-sn-glycero-3-phosphate + CTP + H(+) = 1-octadecanoyl-2-(9Z-octadecenoyl)-sn-glycero-3-cytidine-5'-diphosphate + diphosphate [RHEA:45664]
  1-hexadecanoyl-2-(5Z,8Z,11Z,14Z-eicosatetraenoyl)-sn-glycero-3-phosphate + CTP + H(+) = 1-hexadecanoyl-2-(5Z,8Z,11Z,14Z-eicosatetraenoyl)-sn-glycero-3-cytidine-5'-diphosphate + diphosphate [RHEA:45652]
  1,2-di-(5Z,8Z,11Z,14Z)-eicosatetraenoyl-sn-glycero-3-phosphate + CTP + H(+) = 1,2-di-(5Z,8Z,11Z,14Z-eicosatetraenoyl)-sn-glycero-3-cytidine-5'-diphosphate + diphosphate [RHEA:45656]
  1,2-di-(9Z-octadecenoyl)-sn-glycero-3-phosphate + CTP + H(+) = 1,2-di-(9Z-octadecenoyl)-sn-glycero-3-cytidine-5'-diphosphate + diphosphate [RHEA:45676]
  1-octadecanoyl-2-(9Z,12Z-octadecadienoyl)-sn-glycero-3-phosphate + CTP + H(+) = 1-octadecanoyl-2-(9Z,12Z-octadecadienoyl)-sn-glycero-3-cytidine-5'-diphosphate + diphosphate [RHEA:45660]
  1-octadecanoyl-2-(4Z,7Z,10Z,13Z,16Z,19Z-docosahexaenoyl)-sn-glycero-3-phosphate + CTP + H(+) = 1-octadecanoyl-2-(4Z,7Z,10Z,13Z,16Z,19Z-docosahexaenoyl)-sn-glycero-3-cytidine-5'-diphosphate + diphosphate [RHEA:45668]
Step 3 of 3: phosphatidate cytidylyltransferase (EC 2.7.7.41). Genes: ENSXMAG00000010049.2 (M4A6H9)
  a 1,2-diacyl-sn-glycero-3-phosphate + CTP + H(+) = a CDP-1,2-diacyl-sn-glycerol + diphosphate [RHEA:16229]
  1,2-di-(9Z-octadecenoyl)-sn-glycero-3-phosphate + CTP + H(+) = 1,2-di-(9Z-octadecenoyl)-sn-glycero-3-cytidine-5'-diphosphate + diphosphate [RHEA:45676]
  1-octadecanoyl-2-(9Z,12Z-octadecadienoyl)-sn-glycero-3-phosphate + CTP + H(+) = 1-octadecanoyl-2-(9Z,12Z-octadecadienoyl)-sn-glycero-3-cytidine-5'-diphosphate + diphosphate [RHEA:45660]
  1-octadecanoyl-2-(4Z,7Z,10Z,13Z,16Z,19Z-docosahexaenoyl)-sn-glycero-3-phosphate + CTP + H(+) = 1-octadecanoyl-2-(4Z,7Z,10Z,13Z,16Z,19Z-docosahexaenoyl)-sn-glycero-3-cytidine-5'-diphosphate + diphosphate [RHEA:45668]
  1,2-di-(9Z,12Z-octadecadienoyl)-sn-glycero-3-phosphate + CTP + H(+) = 1,2-di-(9Z,12Z-octadecadienoyl)-sn-glycero-3-cytidine-5'-diphosphate + diphosphate [RHEA:45672]
  1-octadecanoyl-2-(5Z,8Z,11Z,14Z-eicosatetraenoyl)-sn-glycero-3-phosphate + CTP + H(+) = 1-octadecanoyl-2-(5Z,8Z,11Z,14Z-eicosatetraenoyl)-sn-glycero-3-cytidine-5'-diphosphate + diphosphate [RHEA:45648]
  1-hexadecanoyl-2-(5Z,8Z,11Z,14Z-eicosatetraenoyl)-sn-glycero-3-phosphate + CTP + H(+) = 1-hexadecanoyl-2-(5Z,8Z,11Z,14Z-eicosatetraenoyl)-sn-glycero-3-cytidine-5'-diphosphate + diphosphate [RHEA:45652]
  1,2-di-(5Z,8Z,11Z,14Z)-eicosatetraenoyl-sn-glycero-3-phosphate + CTP + H(+) = 1,2-di-(5Z,8Z,11Z,14Z-eicosatetraenoyl)-sn-glycero-3-cytidine-5'-diphosphate + diphosphate [RHEA:45656]
  1-octadecanoyl-2-(9Z-octadecenoyl)-sn-glycero-3-phosphate + CTP + H(+) = 1-octadecanoyl-2-(9Z-octadecenoyl)-sn-glycero-3-cytidine-5'-diphosphate + diphosphate [RHEA:45664]
